Pathway: Glycerolipid metabolism - Sphingomonas radiodurans
KEGG pathway srad00561
Organism: Sphingomonas radiodurans (Prokaryotes > Bacteria > Alphaproteobacteria > Sphingomonas)
Genes are placed on KEGG's reference pathway by orthology. The organism may not use every step.
Class: Metabolism > Lipid metabolism

Reactions
Glycerol => sn-Glycerol 3-phosphate. ATP + Glycerol <=> ADP + sn-Glycerol 3-phosphate (R00847, EC 2.7.1.30). Catalysed by glycerol kinase: glpK (LLW23_13210).
Acyl phosphate + sn-Glycerol 3-phosphate => 1-Acyl-sn-glycerol 3-phosphate. Acyl phosphate + sn-Glycerol 3-phosphate <=> 1-Acyl-sn-glycerol 3-phosphate + Orthophosphate (R12241, EC 2.3.1.275). Catalysed by acyl phosphate:glycerol-3-phosphate acyltransferase: plsY (LLW23_10330).
1,2-Diacyl-sn-glycerol => 1,2-Diacyl-3-alpha-D-glucosyl-sn-glycerol. UDP-glucose + 1,2-Diacyl-sn-glycerol <=> UDP + 1,2-Diacyl-3-alpha-D-glucosyl-sn-glycerol (R10850, EC 2.4.1.337). Catalysed by 1,2-diacylglycerol 3-alpha-glucosyltransferase/glucuronosyltransferase: LLW23_10005.
D-Glyceraldehyde <=> D-Glycerate. D-Glyceraldehyde + NAD+ + H2O <=> D-Glycerate + NADH + H+ (R01752, EC 1.2.1.3). Catalysed by aldehyde dehydrogenase (NAD+): LLW23_03825.
Acyl-[acyl-carrier protein] => Acyl phosphate. Acyl-[acyl-carrier protein] + Orthophosphate <=> Acyl phosphate + Acyl-carrier protein (R12240, EC 2.3.1.274). Catalysed by phosphate acyltransferase: plsX (LLW23_07560).
